1-deoxy-D-xylulose 5-phosphate biosynthesis in Saccharomonospora amisosensis

Class: Metabolic intermediate biosynthesis. Proteins placed by automatic annotation (unreviewed entries).

Sub-pathway: 1-deoxy-D-xylulose 5-phosphate from D-glyceraldehyde 3-phosphate and pyruvate
Step 1 of 1: 1-deoxy-D-xylulose-5-phosphate synthase (EC 2.2.1.7). Genes: dxs (FHU38_003020, A0A7X5UR73)
  D-glyceraldehyde 3-phosphate + pyruvate + H(+) = 1-deoxy-D-xylulose 5-phosphate + CO2 [RHEA:12605]
